indole-3-acetate activation I

Organism: Thellungiella parvula
Source: TparvulaCyc enzyme list, placed on PMN pathways by enzyme name (computationally predicted pathway/genome database)

Identifier: PWY-1822
Synonyms: IAA biosynthesis from amide-conjugates; IAA biosynthesis from conjugates; IAA deconjugation; indole-3-acetic acid biosynthesis from conjugates; indole-3-acetic acid biosynthesis from amide-conjugates; IAA activation I
Pathway class: Metabolite Activation
Evidence in the reference record: experimental
References: PMID 7792599, 10072397

Summary (from the reference record of this pathway):
In addition to de novo synthesis, IAA could be released from its conjugates. In Arabidopsis, the naturally occurring IAA amide conjugates, IAA-leu and IAA-ala have been reported hydrolyzed to release free IAA.

Steps:
1. indole-3-acetyl-L-leucine + H2O => (indol-3-yl)acetate + L-leucine (EC 3.5.1; RXN-2982)
   enzyme: indole-3-acetyl-L-leucine hydrolase, encoded by TP3G01910
2. indole-3-acetyl-L-alanine + H2O => (indol-3-yl)acetate + L-alanine (EC 3.5.1; RXN-2981)
   enzyme: indole-3-acetyl-L-alanine hydrolase, encoded by TP1G33520, TP1G38410, TP6G18430

Genes (4): TP3G01910, TP1G33520, TP1G38410, TP6G18430
